Organism: Enteroscipio rubneri. Proteins placed by automatic annotation (unreviewed entries).

Sub-pathway: glycine from L-serine
Step 1 of 1: glycine hydroxymethyltransferase (EC 2.1.2.1). Genes: glyA (C2L71_02545, A0A2K2UEX7)
  (6R)-5,10-methylene-5,6,7,8-tetrahydrofolate + glycine + H2O = (6S)-5,6,7,8-tetrahydrofolate + L-serine [RHEA:15481]

Pathway: glycine biosynthesis (amino-acid biosynthesis) in Enteroscipio rubneri.
